Organism: Lactuca sativa
Source: MapMan bin assignment (PLAZA 5.0)

Genes assigned to this bin (1):
- Lsat_1_v5_gn_1_40001

MapMan bin: Lipid metabolism > lipid trafficking > endoplasmic reticulum-plastid lipid transfer > lipid trafficking cofactor (TGD4)
Identifier: 5.8.2.3
Parent bin: Lipid metabolism > lipid trafficking > endoplasmic reticulum-plastid lipid transfer
